Amino acid metabolism > degradation > branched-chain amino acid > branched-chain alpha-keto acid dehydrogenase complex > E1 2-oxoisovalerate dehydrogenase subcomplex > subunit beta
Punica granatum, MapMan bin assignment (PLAZA 5.0)

Identifier: 4.2.7.2.1.2
Parent bin: Amino acid metabolism > degradation > branched-chain amino acid > branched-chain alpha-keto acid dehydrogenase complex > E1 2-oxoisovalerate dehydrogenase subcomplex

Genes assigned to this bin (1):
- PGR119G1992
